IMP biosynthesis via de novo pathway in Esox lucius

Class: Purine metabolism. Proteins placed by automatic annotation (unreviewed entries).

Sub-pathway: 5-amino-1-(5-phospho-D-ribosyl)imidazole from N(2)-formyl-N(1)-(5-phospho-D-ribosyl)glycinamide
Step 1 of 2: phosphoribosylformylglycinamidine synthase (EC 6.3.5.3). Genes: PFAS (A0A6Q2XPN8)
  N(2)-formyl-N(1)-(5-phospho-beta-D-ribosyl)glycinamide + L-glutamine + ATP + H2O = 2-formamido-N(1)-(5-O-phospho-beta-D-ribosyl)acetamidine + L-glutamate + ADP + phosphate + H(+) [RHEA:17129]
Step 2 of 2: phosphoribosylformylglycinamidine cyclo-ligase (EC 6.3.3.1); phosphoribosylamine--glycine ligase (EC 6.3.4.13); phosphoribosylglycinamide formyltransferase 1 (EC 2.1.2.2). Genes: GART (A0A3P8X723)
  2-formamido-N(1)-(5-O-phospho-beta-D-ribosyl)acetamidine + ATP = 5-amino-1-(5-phospho-beta-D-ribosyl)imidazole + ADP + phosphate + H(+) [RHEA:23032]
  5-phospho-beta-D-ribosylamine + glycine + ATP = N(1)-(5-phospho-beta-D-ribosyl)glycinamide + ADP + phosphate + H(+) [RHEA:17453]
  N(1)-(5-phospho-beta-D-ribosyl)glycinamide + (6R)-10-formyltetrahydrofolate = N(2)-formyl-N(1)-(5-phospho-beta-D-ribosyl)glycinamide + (6S)-5,6,7,8-tetrahydrofolate + H(+) [RHEA:15053]

Sub-pathway: 5-amino-1-(5-phospho-D-ribosyl)imidazole-4-carboxamide from 5-amino-1-(5-phospho-D-ribosyl)imidazole-4-carboxylate
Step 2 of 2: adenylosuccinate lyase (EC 4.3.2.2). Genes: ADSL (A0A3P8Y0E6)
  N(6)-(1,2-dicarboxyethyl)-AMP = fumarate + AMP [RHEA:16853]
  (2S)-2-[5-amino-1-(5-phospho-beta-D-ribosyl)imidazole-4-carboxamido]succinate = 5-amino-1-(5-phospho-beta-D-ribosyl)imidazole-4-carboxamide + fumarate [RHEA:23920]
Step 2 of 2: adenylosuccinate lyase (EC 4.3.2.2). Genes: ADSL (A0A6Q2XB50)
  (2S)-2-[5-amino-1-(5-phospho-beta-D-ribosyl)imidazole-4-carboxamido]succinate = 5-amino-1-(5-phospho-beta-D-ribosyl)imidazole-4-carboxamide + fumarate [RHEA:23920]
  N(6)-(1,2-dicarboxyethyl)-AMP = fumarate + AMP [RHEA:16853]

Sub-pathway: IMP from 5-formamido-1-(5-phospho-D-ribosyl)imidazole-4-carboxamide
Step 1 of 1: IMP cyclohydrolase (EC 3.5.4.10); phosphoribosylaminoimidazolecarboxamide formyltransferase (EC 2.1.2.3). Genes: ATIC (A0A3P8ZCD4)
  IMP + H2O = 5-formamido-1-(5-phospho-D-ribosyl)imidazole-4-carboxamide [RHEA:18445]
  (6R)-10-formyltetrahydrofolate + 5-amino-1-(5-phospho-beta-D-ribosyl)imidazole-4-carboxamide = 5-formamido-1-(5-phospho-D-ribosyl)imidazole-4-carboxamide + (6S)-5,6,7,8-tetrahydrofolate [RHEA:22192]
  10-formyldihydrofolate + 5-amino-1-(5-phospho-beta-D-ribosyl)imidazole-4-carboxamide = 5-formamido-1-(5-phospho-D-ribosyl)imidazole-4-carboxamide + 7,8-dihydrofolate [RHEA:59144]

Sub-pathway: N(1)-(5-phospho-D-ribosyl)glycinamide from 5-phospho-alpha-D-ribose 1-diphosphate
Step 1 of 2: amidophosphoribosyltransferase (EC 2.4.2.14). Genes: PPAT (A0A3P8XDG8)
  5-phospho-beta-D-ribosylamine + L-glutamate + diphosphate = 5-phospho-alpha-D-ribose 1-diphosphate + L-glutamine + H2O [RHEA:14905]

Not placed at a step:
Other members. Genes: ENSELUG00000003937.3 (A0A3P8XHI3), PFAS (A0A3P8ZYC0), GART (A0A6Q2WV86)
